RNA polymerase - Deinococcus geothermalis
KEGG pathway dge03020
Organism: Deinococcus geothermalis (Prokaryotes > Bacteria > Deinococcota > Deinococcus)
Genes are placed on KEGG's reference pathway by orthology. The organism may not use every step.
Class: Genetic Information Processing > Transcription

Genes
- Dgeo_0636: DNA-directed RNA polymerase subunit beta [K03043; EC 2.7.7.6]
- Dgeo_0635: DNA-directed RNA polymerase subunit beta' [K03046; EC 2.7.7.6]
- Dgeo_1840: DNA-directed RNA polymerase subunit alpha [K03040; EC 2.7.7.6]
- Dgeo_0252: DNA-directed RNA polymerase subunit omega [K03060; EC 2.7.7.6]
